Thiamine diphosphate biosynthesis in Porphyromonas loveana

Class: Cofactor biosynthesis. Proteins placed by automatic annotation (unreviewed entries).

Sub-pathway: thiamine diphosphate from thiamine phosphate
Step 1 of 1: thiamine-phosphate kinase (EC 2.7.4.16). Genes: thiL (C7382_11067, A0A2U1FB41)
  thiamine phosphate + ATP = thiamine diphosphate + ADP [RHEA:15913]
